Glycerophospholipid metabolism in Telluria aromaticivorans

Class: Membrane lipid metabolism. Proteins placed by automatic annotation (unreviewed entries).

Member: glycerol-3-phosphate dehydrogenase [NAD(P)(+)] (EC 1.1.1.94); glycerol-3-phosphate dehydrogenase (NAD(+)) (EC 1.1.1.8). Genes: gpsA (HGB41_14165, A0A7Y2JZY7)
  sn-glycerol 3-phosphate + NAD(+) = dihydroxyacetone phosphate + NADH + H(+) [RHEA:11092]
  sn-glycerol 3-phosphate + NADP(+) = dihydroxyacetone phosphate + NADPH + H(+) [RHEA:11096]
